MapMan bin: Protein modification > glycosylation > N-linked glycosylation > oligosaccharyl transferase (OST) complex > component OST2
Species: Arabidopsis thaliana
Database: MapMan bin assignment (MapMan store resource 532)
Identifier: 18.1.1.5.2
Parent bin: Protein modification > glycosylation > N-linked glycosylation > oligosaccharyl transferase (OST) complex

Genes assigned to this bin (2):
- ATDAD1 (Defender against death (DAD family) protein)
- DAD2 (Defender against death (DAD family) protein)
